Path2Models BMID000000141993: Lysine biosynthesis
Organism: Rhodococcus opacus (strain B4)
16 reactions and 35 genes.
The model assigns no subsystems; reactions are grouped by the KEGG pathway of their KEGG reaction, so a group may be only a fragment of its pathway. Arrows are two-way because the pipeline did not curate directions.

1. ATP:L-aspartate 4-phosphotransferase, EC 2.7.2.4
   ATP + L-aspartate(1-) ⇌ 4-phosphonato-L-aspartic acid(2-) + ADP  (intracellular)
   Genes: ROP_42050 or MetaCyc_GH0Q_4238_MONOMER
   KEGG R00480

2. L-Aspartate-4-semialdehyde:NADP+ oxidoreductase (phosphorylating), EC 1.2.1.11
   H(+) + 4-phosphonato-L-aspartic acid(2-) + NADPH ⇌ L-aspartate 4-semialdehyde + NADP(+) + phosphate  (intracellular)
   Genes: ROP_42060 or MetaCyc_GH0Q_4239_MONOMER
   KEGG R02291

3. L-Homoserine:NAD+ oxidoreductase, EC 1.1.1.3
   H(+) + NADH(2-) + L-aspartate 4-semialdehyde ⇌ L-homoserine zwitterion + NAD(+)  (intracellular)
   Genes: ROP_11980
   KEGG R01773

4. L-homoserine:NADP+ oxidoreductase, EC 1.1.1.3
   H(+) + L-aspartate 4-semialdehyde + NADPH ⇌ L-homoserine zwitterion + NADP(+)  (intracellular)
   Genes: ROP_11980 or MetaCyc_GH0Q_1216_MONOMER
   KEGG R01775

5. 2,3,4,5-Tetrahydrodipicolinate:NADP+ oxidoreductase, EC 1.3.1.26
   H(+) + NADPH + (S)-2,3-dihydrodipicolinate ⇌ (S)-2,3,4,5-tetrahydrodipicolinate(2-) + NADP(+)  (intracellular)
   Genes: ROP_30280 or ROP_67260
   KEGG R04199

6. 2,3,4,5-Tetrahydrodipicolinate:NAD+ oxidoreductase, EC 1.3.1.26
   H(+) + NADH(2-) + (S)-2,3-dihydrodipicolinate ⇌ (S)-2,3,4,5-tetrahydrodipicolinate(2-) + NAD(+)  (intracellular)
   Genes: ROP_30280 or ROP_67260
   KEGG R04198

7. Succinyl-CoA:2,3,4,5-tetrahydropyridine-2,6-dicarboxylate N-succinyltransferase, EC 2.3.1.117
   H2O + (S)-2,3,4,5-tetrahydrodipicolinate(2-) + succinyl-CoA(5-) ⇌ CoA + L-2-succinylamino-6-oxoheptanedioate(3-)  (intracellular)
   Genes: ROP_60220
   KEGG R04365

8. N-Succinyl-L-2,6-diaminoheptanedioate:2-oxoglutarate amino-transferase, EC 2.6.1.17
   L-2-succinylamino-6-oxoheptanedioate(3-) + L-glutamate ⇌ N-(3-carboxylatopropionyl)-LL-2,6-diaminopimelate(2-) + 2-oxoglutarate  (intracellular)
   Genes: ROP_50060 or MetaCyc_GH0Q_6055_MONOMER
   KEGG R04475

9. N-Succinyl-LL-2,6-diaminoheptanedioate amidohydrolase, EC 3.5.1.18
   succinate(2-) + (2S,6S)-2,6-diaminopimelic acid dizwitterion ⇌ N-(3-carboxylatopropionyl)-LL-2,6-diaminopimelate(2-) + H2O  (intracellular)
   Genes: ROP_60240 or MetaCyc_GH0Q_6070_MONOMER
   KEGG R02734

10. R04336, EC 3.5.99.-
   H(+) + H2O + (S)-2,3,4,5-tetrahydrodipicolinate(2-) ⇌ (S)-2-amino-6-oxopimelate  (intracellular)
   KEGG R04336

11. L-aspartate-4-semialdehyde hydro-lyase [adding pyruvate and cyclizing; (2S,4S)-4-hydroxy-2,3,4,5-tetrahydrodipicolinate-forming], EC 4.3.3.-, 4.3.3.7
   pyruvate + L-aspartate 4-semialdehyde ⇌ H(+) + H2O + (4S)-4-hydroxy-2,3,4,5-tetrahydro-(2S)-dipicolinate  (intracellular)
   Genes: ROP_02430 or ROP_05400 or ROP_23880 or ROP_26920 or ROP_67330 or MetaCyc_GH0Q_242_MONOMER or MetaCyc_GH0Q_539_MONOMER or MetaCyc_GH0Q_2414_MONOMER or MetaCyc_GH0Q_6783_MONOMER
   KEGG R10147

12. UDP-N-acetylmuramoyl-L-alanyl-D-glutamyl-meso-2,6-diaminoheptanedioate:D-alanyl-D-alanine ligase(ADP-forming), EC 6.3.2.10, 6.3.2.15
   H(+) + UDP-N-acetylmuramoyl-L-alanyl-D-glutamyl-6-carboxy-L-lysyl-D-alanyl-D-alanine + ADP + phosphate ⇌ UDP-N-acetylmuramoyl-L-alanyl-D-gamma-glutamyl-meso-2,6-diaminoheptanedioate(4-) + ATP + D-alanyl-D-alanine  (intracellular)
   Genes: ROP_08200 or MetaCyc_GH0Q_825_MONOMER
   KEGG R04617

13. UDP-N-acetylmuramoyl-L-alanyl-D-glutamate:(L)-meso-2,6-diaminoheptanedioate gamma-ligase (ADP-forming), EC 6.3.2.13
   H(+) + UDP-N-acetylmuramoyl-L-alanyl-D-gamma-glutamyl-meso-2,6-diaminoheptanedioate(4-) + ADP + phosphate ⇌ ATP + meso-2,6-diaminopimelic acid dizwitterion + UDP-N-acetylmuramoyl-L-alanyl-D-glutamate(4-)  (intracellular)
   Genes: ROP_08210 or ROP_09880 or MetaCyc_GH0Q_826_MONOMER or MetaCyc_GH0Q_997_MONOMER
   KEGG R02788

14. LL-2,6-Diaminoheptanedioate 2-epimerase, EC 5.1.1.7
   (2S,6S)-2,6-diaminopimelic acid dizwitterion ⇌ meso-2,6-diaminopimelic acid dizwitterion  (intracellular)
   Genes: ROP_67630 or MetaCyc_GH0Q_6813_MONOMER
   KEGG R02735

15. meso-2,6-diaminoheptanedioate carboxy-lyase (L-lysine-forming), EC 4.1.1.20
   H(+) + meso-2,6-diaminopimelic acid dizwitterion ⇌ CO(2) + L-lysinium(1+)  (intracellular)
   Genes: ROP_11990 or MetaCyc_GH0Q_1217_MONOMER
   KEGG R00451

16. 2-Hydroxybutane-1,2,4-tricarboxylate hydro-lyase, EC 4.2.1.114, 4.2.1.36, 4.2.1.79
   H2O + but-1-ene-1,2,4-tricarboxylate ⇌ (2R)-homocitrate  (intracellular)
   Genes: ROP_00660 or ROP_21110 or ROP_69950
   KEGG R03444